L-lysine degradation via saccharopine pathway in Magnetospirillum moscoviense

Class: Amino-acid degradation. Proteins placed by automatic annotation (unreviewed entries).

Sub-pathway: glutaryl-CoA from L-lysine
Step 6 of 6: dihydrolipoyllysine-residue succinyltransferase (EC 2.3.1.61). Genes: A6A05_17610 (A0A178M6C8)
  N(6)-[(R)-dihydrolipoyl]-L-lysyl-[protein] + succinyl-CoA = N(6)-[(R)-S(8)-succinyldihydrolipoyl]-L-lysyl-[protein] + CoA [RHEA:15213]
